Organism: Thalassococcus profundi. Proteins placed by automatic annotation (unreviewed entries).

Sub-pathway: phenylpyruvate from prephenate
Step 1 of 1: prephenate dehydratase (EC 4.2.1.51). Genes: DU478_21285 (A0A369TG65)
  prephenate + H(+) = 3-phenylpyruvate + CO2 + H2O [RHEA:21648]

Pathway: L-phenylalanine biosynthesis (amino-acid biosynthesis) in Thalassococcus profundi.
